Monoterpenoid biosynthesis - Phragmites australis (common reed)
KEGG pathway paua00902
Organism: Phragmites australis (common reed) (Eukaryotes > Plants > Monocots > Grass family)
Derived from the reference map by orthology, which does not show that the pathway is active here.
Class: Metabolism > Metabolism of terpenoids and polyketides

[Reactions]
(-)-Menthone => (+)-Neomenthol. (+)-Neomenthol + NADP+ <=> (-)-Menthone + NADPH + H+ (R02548, EC 1.1.1.208). Catalysed by (+)-neomenthol dehydrogenase: 133888781, 133888782, 133888783, 133893535, 133919404, 133924641, 133924642, 133924643, 133925560, 133925561.
Geranyl diphosphate => (+)-Linalool. Geranyl diphosphate + H2O <=> (+)-Linalool + Diphosphate (R07631, EC 4.2.3.25). Catalysed by (3S)-linalool synthase: 133917292.
